A KEGG organism pathway
Organism: Chlamydia buteonis (Prokaryotes > Bacteria > Chlamydiota > Chlamydia)
Genes are placed on KEGG's reference pathway by orthology. The organism may not use every step.

Reaction sequence 1 (genes listed for only part of it):
1) Tetrahydrofolate <=> 5,10-Methylenetetrahydrofolate. 5,10-Methylenetetrahydrofolate + Glycine + H2O <=> Tetrahydrofolate + L-Serine (R00945, EC 2.1.2.1). Catalysed by glycine hydroxymethyltransferase: HBN95_04345.
2) 5,10-Methylenetetrahydrofolate <=> 5,10-Methenyltetrahydrofolate. 5,10-Methylenetetrahydrofolate + NADP+ <=> 5,10-Methenyltetrahydrofolate + NADPH (R01220, EC 1.5.1.5). Catalysed by methylenetetrahydrofolate dehydrogenase (NADP+) / methenyltetrahydrofolate cyclohydrolase: folD (HBN95_03265).
3) 5,10-Methenyltetrahydrofolate <=> 10-Formyltetrahydrofolate. 5,10-Methenyltetrahydrofolate + H2O <=> 10-Formyltetrahydrofolate + H+ (R01655, EC 3.5.4.9). Catalysed by methylenetetrahydrofolate dehydrogenase (NADP+) / methenyltetrahydrofolate cyclohydrolase: folD.
4) 10-Formyltetrahydrofolate <=> Tetrahydrofolate. Reaction R00943. No gene is listed for this step.

Further reactions:
  Dihydrofolate <=> Tetrahydrofolate. Tetrahydrofolate + NAD+ <=> Dihydrofolate + NADH + H+ (R00936, EC 1.5.1.3). Catalysed by dihydrofolate reductase: HBN95_00545.
  Dihydrofolate <=> Tetrahydrofolate. Tetrahydrofolate + NADP+ <=> Dihydrofolate + NADPH + H+ (R00939, EC 1.5.1.3). Catalysed by dihydrofolate reductase: HBN95_00545.
  Folinic acid => 5,10-Methenyltetrahydrofolate. ATP + Folinic acid + H+ <=> ADP + Orthophosphate + 5,10-Methenyltetrahydrofolate (R02301, EC 6.3.3.2). Catalysed by 5-formyltetrahydrofolate cyclo-ligase: HBN95_00565.
  Folate => Tetrahydrofolate. Tetrahydrofolate + 2 NAD+ <=> Folate + 2 NADH + 2 H+ (R00937, EC 1.5.1.3). Catalysed by dihydrofolate reductase: HBN95_00545.
  Folate => Tetrahydrofolate. Tetrahydrofolate + 2 NADP+ <=> Folate + 2 NADPH + 2 H+ (R00940, EC 1.5.1.3). Catalysed by dihydrofolate reductase: HBN95_00545.
  Folate <=> Dihydrofolate. Dihydrofolate + NAD+ <=> Folate + NADH + H+ (R02235, EC 1.5.1.3). Catalysed by dihydrofolate reductase: HBN95_00545.
  Folate <=> Dihydrofolate. Dihydrofolate + NADP+ <=> Folate + NADPH + H+ (R02236, EC 1.5.1.3). Catalysed by dihydrofolate reductase: HBN95_00545.

Other genes on the map:
  lpdA (HBN95_00880): dihydrolipoyl dehydrogenase [K00382; EC 1.8.1.4]
  HBN95_03710: glycine cleavage protein H-like protein [K02437]

The pathway described above: One carbon pool by folate - Chlamydia buteonis
KEGG pathway cbue00670
Class: Metabolism > Metabolism of cofactors and vitamins
